AGORA2 Kingella oralis ATCC 51147: Ubiquinone and other terpenoid-quinone biosynthesis
Organism: Kingella oralis ATCC 51147
13 reactions and 8 genes.
Reactions are grouped by the subsystem they have in other AGORA2 strains.

1. S-adenosylmethione:2-demthylmenaquinole methyltransferase (menaquinone 8), EC 2.1.1.163
   2-Demethylmenaquinol 8 + S-Adenosyl-L-methionine -> S-Adenosyl-L-homocysteine + proton + Menaquinol 8  (cytoplasm)
   Genes: 629741.3.peg.3045

2. S-adenosylmethione:2-demthylmenaquinone methyltransferase (menaquinone 8)
   2-Demethylmenaquinone 8 + S-Adenosyl-L-methionine <-> S-Adenosyl-L-homocysteine + proton + Menaquinone 8  (cytoplasm)
   Genes: 629741.3.3045.peg

3. 3-demethylubiquinone-9 3-o-methyltransferase, EC 2.1.1.64
   S-Adenosyl-L-methionine + 2-Octaprenyl-3-methyl-5-hydroxy-6-methoxy-1,4-benzoquinone <-> S-Adenosyl-L-homocysteine + Ubiquinone-8  (cytoplasm)
   Genes: 629741.3.3008_11.peg or 629741.3.3008_11.peg

4. Chorismate pyruvate lyase, EC 4.1.3.40
   chorismate -> 4-hydroxybenzoate + Pyruvate  (cytoplasm)
   Genes: 629741.3.159_1.peg

5. Hydroxybenzoate octaprenyltransferase, EC 2.5.1.39
   4-hydroxybenzoate + all-trans-Octaprenyl diphosphate -> 3-Octaprenyl-4-hydroxybenzoate + Diphosphate  (cytoplasm)
   Genes: 629741.3.739_4.peg

6. Octaprenyl-hydroxybenzoate decarboxylase, EC 4.1.1.-
   3-Octaprenyl-4-hydroxybenzoate + proton -> 2-Octaprenylphenol + Carbon dioxide  (cytoplasm)
   Genes: 629741.3.194_6.peg

7. 2-Octaprenylphenol hydroxylase (anaerobic)
   2-Octaprenylphenol + 2 ATP + 3 Water + Nicotinamide adenine dinucleotide -> 2-Octaprenyl-6-hydroxyphenol + 2 ADP + 3 proton + Nicotinamide adenine dinucleotide - reduced + 2 hydrogenphosphate  (cytoplasm)

8. 2-octaprenyl-6-hydroxyphenol methylase, EC 2.1.1.222, 2.1.1.64
   2-Octaprenyl-6-hydroxyphenol + S-Adenosyl-L-methionine -> 2-Octaprenyl-6-methoxyphenol + S-Adenosyl-L-homocysteine + proton  (cytoplasm)
   Genes: 629741.3.3008_11.peg or 629741.3.3008_11.peg

9. 2-octaprenyl-6-methoxyphenol hydroxylase (anaerobic), EC 1.14.13.-
   2-Octaprenyl-6-methoxyphenol + 2 ATP + 3 Water + Nicotinamide adenine dinucleotide -> 2-Octaprenyl-6-methoxy-1,4-benzoquinol + 2 ADP + 3 proton + Nicotinamide adenine dinucleotide - reduced + 2 hydrogenphosphate  (cytoplasm)

10. 2-Octaprenyl-6-methoxy-benzoquinol methylase, EC 2.1.1.201
   2-Octaprenyl-6-methoxy-1,4-benzoquinol + S-Adenosyl-L-methionine -> 2-Octaprenyl-3-methyl-6-methoxy- 1,4-benzoquinol + S-Adenosyl-L-homocysteine + proton  (cytoplasm)
   Genes: 629741.3.peg.3045

11. 2-Octaprenyl-3-methyl-6-methoxy-1,4-benzoquinol hydroxylase (anaerobic), EC 1.14.13.-
   2-Octaprenyl-3-methyl-6-methoxy- 1,4-benzoquinol + 2 ATP + 3 Water + Nicotinamide adenine dinucleotide -> 2-Octaprenyl-3-methyl-5-hydroxy-6-methoxy-1,4-benzoquinol + 2 ADP + 3 proton + Nicotinamide adenine dinucleotide - reduced + 2 hydrogenphosphate  (cytoplasm)

12. 3-Dimethylubiquinonol 3-methyltransferase, EC 2.1.1.64
   2-Octaprenyl-3-methyl-5-hydroxy-6-methoxy-1,4-benzoquinol + S-Adenosyl-L-methionine -> S-Adenosyl-L-homocysteine + proton + Ubiquinol-8  (cytoplasm)
   Genes: 629741.3.peg.3008

13. 1,4-dihydroxy-2-naphthoate octaprenyltransferase
   1,4-Dihydroxy-2-naphthoate + all-trans-Octaprenyl diphosphate -> 2-Demethylmenaquinone 8 + Carbon dioxide + proton + Diphosphate  (cytoplasm)
   Genes: 629741.3.2608.peg

Genes: 629741.3.peg.3045, 629741.3.3045.peg, 629741.3.159_1.peg, 629741.3.2608.peg, 629741.3.peg.3008, 629741.3.3008_11.peg, 629741.3.739_4.peg, 629741.3.194_6.peg